One subsystem of EMBL GEMs Dietzia alimentaria 72, a genome-scale metabolic model of Dietzia alimentaria 72: 8 reactions and 3 genes.
The model file names no subsystems; reactions are grouped by the subsystem or pathway that their identifiers have in BiGG, VMH, KEGG or MetaCyc, so a group may be only a fragment of its pathway.

1. 3-hydroxypimeloyl-CoA dehydrogenase, EC 1.1.1.35
   NAD+ + 3-Hydroxypimelyl-CoA <=> H+ + NADH + 3-Oxopimeloyl-CoA  (cytosol)
   Genes: WP_010540013.1

2. Oxopimelylcoa:glutarylcoa acyltransferase, EC 2.3.1.16
   CoA + 3-Oxopimeloyl-CoA <=> Acetyl-CoA + 5 H+ + Glutaryl-CoA  (cytosol)
   Genes: WP_010541310.1

3. 6-oxo-cyclohex-1-ene-carbonyl-CoA hydrolase, EC 3.7.1.21
   3-Hydroxypimelyl-CoA => 4 H+ + 2 H2O + 6-oxocyclohex-1-ene-1-carboxyl-CoA  (cytosol)

4. 6-hydroxycyclohex-1-ene-1-carbonyl CoA dehydrogenase, EC 1.1.1.368
   NAD+ + 6-Hydroxycyclohex-1-ene-1-carboxyl-CoA <=> 5 H+ + NADH + 6-oxocyclohex-1-ene-1-carboxyl-CoA  (cytosol)

5. Succinyl:benzoate CoA transferase
   4 H+ + Succinyl-CoA + Benzoate <=> Succinate + Benzoyl-CoA  (cytosol)
   Genes: WP_010541840.1

6. BenzoylCoA reductase (Ech associated, periplasm) 6 protons
   6 H+ [periplasm] + Benzoyl-CoA [cytosol] + Ferredoxin (reduced form 4:2) [cytosol] <=> 4 H+ [cytosol] + Cyclohexa-1,5-dienecarbonyl-CoA [cytosol] + Ferredoxin (oxidized form 4:2) [cytosol]

7. Cyclohexa-1,5-dienecarbonyl-CoA hydro-lyase, EC 4.2.1.100
   H2O + Cyclohexa-1,5-dienecarbonyl-CoA <=> 6-Hydroxycyclohex-1-ene-1-carboxyl-CoA  (cytosol)

8. Succinyl:4-hydroxybenzoate CoA transferase
   4-Hydroxybenzoate + Succinyl-CoA <=> Succinate + 4 hydroxybenoyl CoA  (cytosol)
   Genes: WP_010541840.1

Genes: WP_010540013.1, WP_010541310.1, WP_010541840.1

Subsystem: Aromatic Compound degradation